EMBL GEMs Bifidobacterium callitrichos DSM 23973: Vitamins and Cofactor Biosynthesis
Organism: Bifidobacterium callitrichos DSM 23973
5 reactions and 3 genes.
The model file names no subsystems; reactions are grouped by the subsystem or pathway that their identifiers have in BiGG, VMH, KEGG or MetaCyc, so a group may be only a fragment of its pathway.

1. Hydroxymethylpyrimidine kinase (CTP) (HMPK2)
   4-Amino-5-hydroxymethyl-2-methylpyrimidine + CTP -> 4-Amino-2-methyl-5-phosphomethylpyrimidine + CDP + H+  (cytosol)
   Genes: WP_043167148.1

2. Hydroxymethylpyrimidine kinase (UTP) (HMPK3)
   4-Amino-5-hydroxymethyl-2-methylpyrimidine + UTP -> 4-Amino-2-methyl-5-phosphomethylpyrimidine + H+ + UDP  (cytosol)
   Genes: WP_043167148.1

3. Hydroxymethylpyrimidine kinase (GTP) (HMPK4)
   4-Amino-5-hydroxymethyl-2-methylpyrimidine + GTP -> 4-Amino-2-methyl-5-phosphomethylpyrimidine + GDP + H+  (cytosol)
   Genes: WP_043167148.1

4. 2C-methyl-D-erythritol 2,4 cyclodiphosphate dehydratase (MECDPDH4)
   2-C-methyl-D-erythritol 2,4-cyclodiphosphate + H+ + Ferredoxin (reduced form 4:2) -> 1-hydroxy-2-methyl-2-(E)-butenyl 4-diphosphate + H2O + Ferredoxin (oxidized form 4:2)  (cytosol)
   Genes: WP_043165153.1

5. Phosphopantothenate-cysteine ligase (PPNCL), EC 6.3.2.5
   D-4'-Phosphopantothenate + CTP + L-Cysteine -> N-((R)-4-Phosphopantothenoyl)-L-cysteine + CDP + H+ + Phosphate  (cytosol)
   Genes: WP_043166817.1